Diacylglycerol (DG) pathway (PW175918)

Organism: Homo sapiens
Category: Metabolic

Description:
Diacylglycerol (DG or DAG) is a molecule composed of two fatty acid chains (also known as acyl chains) covalently attached to a glycerol backbone. It is a key intermediate in lipid metabolism and plays several important roles in cellular processes, making it significant for various biological functions. One of the most well-known roles of DAG is as a second messenger in cell signaling pathways. DAG is involved in the activation of protein kinase C (PKC), a family of enzymes that regulate a wide range of cellular functions, including cell growth, differentiation, and apoptosis. When cellular signals stimulate the generation of DAG, it activates PKC, which, in turn, phosphorylates specific target proteins. DAG can also have intracellular signaling roles beyond PKC activation. It can influence ion channel activity, cytoskeletal rearrangements, and vesicle trafficking, impacting various cellular processes and functions. DAG is an important precursor in the synthesis of phospholipids, which are essential components of cell membranes. DAG can be further modified by enzymes to form various phospholipids, such as phosphatidylcholine and phosphatidylethanolamine, which are critical for maintaining the structural integrity of cell membranes. DAG is an intermediate in the biosynthesis of triacylglycerols, also known as triglycerides. Triacylglycerols are the primary storage form of fatty acids in adipose tissue and are used for energy storage. DAG is one of the key components in the assembly of triacylglycerols, where it combines with a third fatty acid chain to form TAG. Changes in DAG levels can influence lipid metabolism and insulin sensitivity. Elevated levels of DAG, particularly in certain tissues like muscle and liver, have been associated with insulin resistance and metabolic disorders.

Proteins:
Glycerol-3-phosphate dehydrogenase [NAD(+)], cytoplasmic (GPD1, P21695); Glycerol-3-phosphate acyltransferase; 1-acyl-sn-glycerol-3-phosphate acyltransferase

Genes in the diagram:
GPAM, AGPAT1, LPIN1, DGAT1

Compounds and other labels in the diagram:
Coenzyme A; Dihydroxyacetone phosphate; Glycerol 3-phosphate; Hydrogen Ion; LysoPA(16:0/0:0); Magnesium; NAD; NADH; PA(16:0/16:0); Phosphate; TG(16:0/16:0/16:0); Water

Reactions among these elements:
1. Dihydroxyacetone phosphate + NADH => Glycerol 3-phosphate + NAD; enzyme: Glycerol-3-phosphate dehydrogenase [NAD(+)], cytoplasmic (GPD1)
2. Glycerol 3-phosphate + CoA1 => Coenzyme A + LysoPA(16:0/0:0); enzyme: Glycerol-3-phosphate acyltransferase (GPAM)
3. LysoPA(16:0/0:0) + CoA2 => Coenzyme A + PA(16:0/16:0); enzyme: 1-Acyl-sn-glycerol-3-phosphate acyltransferase (AGPAT1)

References:
PMID 18238778, PMID 21873652, PMID 16214399, PMID 8944226